Lipoteichoic acid biosynthesis in Streptococcus equinus ATCC 700338

Class: Cell wall biogenesis. Proteins placed by automatic annotation (unreviewed entries).

Member: D-alanine--[D-alanyl-carrier protein] ligase (EC 6.2.1.54). Genes: dltA (HMPREF9319_1885, E0PGB2)
  holo-[D-alanyl-carrier protein] + D-alanine + ATP = D-alanyl-[D-alanyl-carrier protein] + AMP + diphosphate [RHEA:55132]
Other members. Genes: dltD (HMPREF9319_1882, E0PGA9), dltC (HMPREF9319_1883, E0PGB0), dltB (HMPREF9319_1884, E0PGB1)
